# O-Antigen nucleotide sugar biosynthesis - Methylovorus glucosotrophus
KEGG pathway mei00541
Organism: Methylovorus glucosotrophus (Prokaryotes > Bacteria > Betaproteobacteria > Methylovorus)
Genes are placed on KEGG's reference pathway by orthology. The organism may not use every step.
Class: Metabolism > Glycan biosynthesis and metabolism

The O-antigen is a repetitive glycan polymer with a repeat unit of two to six sugar residues, and comprises the outermost and immunogenic domain of the lipopolysaccharide (map00540). Most of the sugar residues are derived from nucleotide sugars and the genes for their biosynthesis seem to be well conserved among Gram-negative bacterial species. They include UDP-sugars synthesized from Glc-1P via UDP-Glc or from GlcNAc-1P via UDP-GlcNAc, GDP-sugars synthesized from Fru-6P via GDP-Man, and dTDP-sugars and CDP-sugars synthesized from Glc-1P via dTDP-Glc and CDP-Glc, respectively. CMP-sugars are also synthesized from UDP-GlcNAc. The O-antigen nucleotide sugar biosynthesis genes often form gene clusters with glycosyltransferase genes and other processing genes such as for translocation and polymerization.

[dTDP-L-Rha biosynthesis, Glc-1P => dTDP-L-Rha (module M00793, complete in this genome)]
(1) D-Glucose 1-phosphate => dTDP-glucose. dTTP + D-Glucose 1-phosphate <=> Diphosphate + dTDP-glucose (R02328, EC 2.7.7.24). Catalysed by glucose-1-phosphate thymidylyltransferase: Msip34_1446.
(2) dTDP-glucose => dTDP-4-oxo-6-deoxy-D-glucose. dTDP-glucose <=> dTDP-4-oxo-6-deoxy-D-glucose + H2O (R06513, EC 4.2.1.46). Catalysed by dTDP-glucose 4,6-dehydratase: Msip34_1447.
(3) dTDP-4-oxo-6-deoxy-D-glucose <=> dTDP-4-dehydro-beta-L-rhamnose (R06514, EC 5.1.3.13). Catalysed by dTDP-4-dehydrorhamnose 3,5-epimerase: Msip34_1445.
(4) dTDP-4-dehydro-beta-L-rhamnose => dTDP-L-rhamnose. dTDP-L-rhamnose + NADP+ <=> dTDP-4-dehydro-beta-L-rhamnose + NADPH + H+ (R02777, EC 1.1.1.133). Catalysed by dTDP-4-dehydrorhamnose reductase: Msip34_1444.

[Further reactions]
  UDP-glucose => UDP-glucuronate. UDP-glucose + H2O + 2 NAD+ <=> UDP-glucuronate + 2 NADH + 2 H+ (R00286, EC 1.1.1.22). Catalysed by UDPglucose 6-dehydrogenase: Msip34_1812, Msip34_1725.
  CDP-4-dehydro-6-deoxy-D-glucose => CDP-4-dehydro-3,6-dideoxy-D-glucose. CDP-4-dehydro-3,6-dideoxy-D-glucose + NAD+ + H2O <=> CDP-4-dehydro-6-deoxy-D-glucose + NADH + H+ (R03391, EC 1.17.1.1). Catalysed by CDP-4-dehydro-6-deoxyglucose reductase, E3: Msip34_0030.
  CDP-4-dehydro-6-deoxy-D-glucose => CDP-4-dehydro-3,6-dideoxy-D-glucose. CDP-4-dehydro-3,6-dideoxy-D-glucose + NADP+ + H2O <=> CDP-4-dehydro-6-deoxy-D-glucose + NADPH + H+ (R03392, EC 1.17.1.1). Catalysed by CDP-4-dehydro-6-deoxyglucose reductase, E3: Msip34_0030.
  D-Mannose 1-phosphate <=> GDP-mannose. GTP + D-Mannose 1-phosphate <=> Diphosphate + GDP-mannose (R00885, EC 2.7.7.13). Catalysed by mannose-1-phosphate guanylyltransferase / mannose-6-phosphate isomerase: Msip34_1821.
  D-Glucose 1-phosphate <=> UDP-glucose. UTP + D-Glucose 1-phosphate <=> Diphosphate + UDP-glucose (R00289, EC 2.7.7.9). Catalysed by UTP--glucose-1-phosphate uridylyltransferase: Msip34_1819.
  N-Acetyl-alpha-D-glucosamine 1-phosphate => UDP-N-acetyl-alpha-D-glucosamine. UTP + N-Acetyl-alpha-D-glucosamine 1-phosphate <=> Diphosphate + UDP-N-acetyl-alpha-D-glucosamine (R00416, EC 2.7.7.23). Catalysed by bifunctional UDP-N-acetylglucosamine pyrophosphorylase / glucosamine-1-phosphate N-acetyltransferase: Msip34_2813.

[Other genes on the map]
  Msip34_1820: UDP-glucose 4-epimerase [K01784; EC 5.1.3.2]

[Compounds on the reference map, across all species]
UDP-glucose; UDP-N-acetyl-alpha-D-glucosamine; UDP-alpha-D-galactose; D-Fructose 6-phosphate; GDP-mannose; D-Glucose 1-phosphate; CMP-N-acetylneuraminate; UDP-glucuronate; UDP-N-acetyl-D-galactosamine; N-Acetylneuraminate; D-Mannose 6-phosphate; GDP-L-fucose; CDP-glucose; UDP-D-galacturonate; D-Mannose 1-phosphate; N-Acetyl-D-mannosamine; dTDP-4-dehydro-beta-L-rhamnose; dTDP-glucose; UDP-N-acetyl-D-mannosamine; CDP-4-dehydro-6-deoxy-D-glucose; GDP-4-dehydro-6-deoxy-D-mannose; CDP-abequose; UDP-L-iduronate; GDP-6-deoxy-D-talose; GDP-6-deoxy-D-mannose; dTDP-6-deoxy-beta-L-talose; dTDP-L-rhamnose; CDP-3,6-dideoxy-D-glucose; CDP-3,6-dideoxy-D-mannose; UDP-alpha-D-galactofuranose; dTDP-4-amino-4,6-dideoxy-D-glucose; CDP-4-dehydro-3,6-dideoxy-D-glucose; dTDP-4-amino-4,6-dideoxy-D-galactose; N-Acetyl-alpha-D-glucosamine 1-phosphate; UDP-N-acetyl-2-amino-2-deoxy-D-glucuronate; UDP-2-acetamido-4-dehydro-2,6-dideoxyglucose; UDP-2-acetamido-4-amino-2,4,6-trideoxy-alpha-D-glucose; dTDP-4-acetamido-4,6-dideoxy-D-glucose; UDP-N-acetyl-D-mannosaminouronate; dTDP-D-fucose; dTDP-4-oxo-6-deoxy-D-glucose; dTDP-3-oxo-6-deoxy-D-glucose; dTDP-3-amino-3,6-dideoxy-D-glucose; UDP-N-acetyl-D-galactosaminuronic acid; CDP-4-dehydro-3,6-dideoxy-D-glucose epimer; CDP-ascarylose; UDP-2,3-diacetamido-2,3-dideoxy-alpha-D-glucuronate; UDP-2,3-diacetamido-2,3-dideoxy-alpha-D-mannuronate; UDP-2-acetamido-2,6-dideoxy-beta-L-arabino-hexos-4-ulose; dTDP-3-amino-3,6-dideoxy-alpha-D-galactopyranose; dTDP-3-dehydro-6-deoxy-alpha-D-galactopyranose; UDP-4-amino-4,6-dideoxy-N-acetyl-beta-L-altrosamine; UDP-2,4-bis(acetamido)-2,4,6-trideoxy-beta-L-altropyranose; 2,4-Bis(acetamido)-2,4,6-trideoxy-beta-L-altropyranose; Pseudaminic acid; CMP-pseudaminic acid; dTDP-3-acetamido-3,6-dideoxy-alpha-D-galactopyranose; UDP-2-acetamido-3-amino-2,3-dideoxy-alpha-D-glucuronate; UDP-2-acetamido-2-deoxy-alpha-D-ribo-hex-3-uluronate; dTDP-4-acetamido-4,6-dideoxy-alpha-D-galactose; GDP-4-dehydro-3,6-dideoxy-alpha-D-mannose; GDP-beta-L-colitose; GDP-4-amino-4,6-dideoxy-alpha-D-mannose; GDP-4-acetamido-4,6-dideoxy-alpha-D-mannose; dTDP-alpha-D-fucofuranose; UDP-2-acetamido-2,6-dideoxy-beta-L-talose; UDP-2-acetamido-2,6-dideoxy-beta-L-lyxo-4-hexulose; UDP-N-acetyl-beta-L-fucosamine; UDP-2-acetamido-2-deoxy-alpha-D-galacturonamide; UDP-2,3-dideoxy-2-acetamido-3-acetamidino-alpha-D-mannuronic acid; UDP-2-acetamido-4-(D-alanylamino)-2,4,6-trideoxy-alpha-D-glucopyranose; UDP-2-acetamido-4-(D-alanylamino)-2,4,6-trideoxy-alpha-D-mannopyranose; 2-Acetamido-4-(D-alanylamino)-2,4,6-trideoxy-D-mannopyranose; 5-N-Acetyl-7-N-(D-alanyl)-legionaminic acid; CMP-5-N-acetyl-7-N-(D-alanyl)-legionaminic acid; UDP-2,4-diacetamido-2,4,6-trideoxy-beta-L-idose; UDP-2,4-diacetamido-2,4,6-trideoxy-beta-L-gulose; 2,4-Diacetamido-2,4,6-trideoxy-beta-L-gulose; 5,7-Diacetamido-3,5,7,9-tetradeoxy-L-glycero-D-galacto-non-2-ulosonic acid; CMP-5,7-diacetamido-3,5,7,9-tetradeoxy-L-glycero-D-galacto-non-2-ulosonic acid; dTDP-3-acetamido-3,6-dideoxy-alpha-D-glucose; UDP-2-acetamido-2,6-dideoxy-beta-L-mannose; UDP-2-acetamido-2,6-dideoxy-beta-L-glucose; UDP-2-acetamido-2,6-dideoxy-alpha-D-galactose; UDP-2-acetamido-2,6-dideoxy-alpha-D-glucose; UDP-2,6-dideoxy-2-acetamidino-beta-L-galactose; UDP-4-amino-4,6-dideoxy-N-acetyl-beta-L-idosamine; GDP-N-formyl-alpha-D-perosamine; UDP-2-acetamido-4-amino-2,4,6-trideoxy-D-galactose; UDP-2-acetamido-2-deoxy-L-altruronic acid

[Modules complete in this genome]
  CMP-KDO biosynthesis, ribulose-5P => CMP-KDO (M00063)
  ADP-LDmanHep biosynthesis, sedoheptulose-7P => ADP-LDmanHep (M00064)
  dTDP-L-Rha biosynthesis, Glc-1P => dTDP-L-Rha (M00793)

[Related pathways]
  Amino sugar and nucleotide sugar metabolism
